Organism: Gossypium hirsutum
Source: MapMan bin assignment (PLAZA 5.0)

Genes assigned to this bin (4):
Gohir.A06G171800, Gohir.A10G192200, Gohir.D06G180600, Gohir.D10G200000

MapMan bin: Protein homeostasis > protein quality control > ER Quality Control (ERQC) machinery > BiP chaperone system > nucleotide exchange factor (Grp170)
Identifier: 19.1.1.2.5
Parent bin: Protein homeostasis > protein quality control > ER Quality Control (ERQC) machinery > BiP chaperone system
